A KEGG organism pathway
Organism: Mycolicibacterium rufum (Prokaryotes > Bacteria > Actinomycetota > Mycolicibacterium)
Genes are placed on KEGG's reference pathway by orthology. The organism may not use every step.

[Genes]
- MJO55_25195: Rv3717 family N-acetylmuramoyl-L-alanine amidase [K01448; EC 3.5.1.28]
- MJO55_27740: N-acetylmuramoyl-L-alanine amidase [K01448; EC 3.5.1.28]
- MJO55_20225: trypsin-like peptidase domain-containing protein [K04771; EC 3.4.21.107]
- MJO55_00070: peptidylprolyl isomerase [K03767; EC 5.2.1.8]

Name of this pathway: Cationic antimicrobial peptide (CAMP) resistance - Mycolicibacterium rufum
KEGG pathway mrf01503
Class: Human Diseases > Drug resistance: antimicrobial
